One subsystem of Roseitalea-porphyridii (paromita98/RECONSTRUCTION-OF-GENOME-SCALE-METABOLIC-MODEL), a genome-scale metabolic model of Roseitalea porphyridii: 13 reactions and 2 genes.

1. S-adenosyl-L-methionine:3-hexaprenyl-4,5-dihydroxylate O-methyltransferase, EC 2.1.1.114
   S-Adenosyl-L-methionine + 3-Hexaprenyl-4,5-dihydroxybenzoate <-> H+ + S-Adenosyl-homocysteine + 3-Hexaprenyl-4-hydroxy-5-methoxybenzoate  (cytosol)

2. S-adenosyl-L-methionine:2-nonaprenyl-3-methyl-5-hydroxy-6-methoxy-1,4-benzoquinone 3-O-methyltransferase, EC 2.1.1.64
   S-Adenosyl-L-methionine + 3-Demethylubiquinone-9 <-> S-Adenosyl-homocysteine + Ubiquinone-9  (cytosol)
   Genes: NZ_CP036532_1_3218534_3217803

3. 5-demethylubiquinone-8 methyltransferase, EC 2.1.1.64
   S-Adenosyl-L-methionine + 2-Octaprenyl-3-methyl-5-hydroxy-6-methoxy-1,4-benzoquinol <-> H+ + S-Adenosyl-homocysteine + Ubiquinol-8  (cytosol)
   Genes: NZ_CP036532_1_3218534_3217803

4. 3-demethylubiquinone-9 3-o-methyltransferase, EC 2.1.1.64
   S-Adenosyl-L-methionine + 2-Octaprenyl-3-methyl-5-hydroxy-6-methoxy-1,4-benzoquinone <-> H+ + S-Adenosyl-homocysteine + Ubiquinone-8  (cytosol)
   Genes: NZ_CP036532_1_3218534_3217803

5. S-adenosyl-L-methionine:2-hexaprenyl-3-methyl-5-hydroxy-6-methoxy-1,4-benzoquinone 3-O-methyltransferase, EC 2.1.1.114
   S-Adenosyl-L-methionine + 2-Hexaprenyl-3-methyl-5-hydroxy-6-methoxy-1,4-benzoquinone <-> S-Adenosyl-homocysteine + Ubiquinone-6  (cytosol)

6. S-adenosyl-L-methionine:3-Polyprenyl-4,5-dihydroxylate5-O-methyltransferase, EC 2.1.1.114
   S-Adenosyl-L-methionine + 3-Polyprenyl-4,5-dihydroxybenzoate <-> H+ + S-Adenosyl-homocysteine + 3-Polyprenyl-4-hydroxy-5-methoxybenzoate  (cytosol)

7. R08781, EC 2.1.1.64
   S-Adenosyl-L-methionine + 2-Polyprenyl-3-methyl-5-hydroxy-6-methoxy-1,4-benzoquinone <-> H+ + S-Adenosyl-homocysteine + Q  (cytosol)
   Genes: NZ_CP036532_1_3218534_3217803

8. rxn03391, EC 2.1.1.201
   S-Adenosyl-L-methionine + 2-Hexaprenyl-6-methoxy-1,4-benzoquinone -> H+ + S-Adenosyl-homocysteine + 2-Hexaprenyl-3-methyl-6-methoxy-1,4-benzoquinone  (cytosol)
   Genes: NZ_CP036532_1_336399_335626

9. rxn03397_c0, EC 2.1.1.201
   S-Adenosyl-L-methionine + 2-Octaprenyl-6-methoxy-1,4-benzoquinone -> H+ + S-Adenosyl-homocysteine + 2-Octaprenyl-3-methyl-6-methoxy-1,4-benzoquinone  (cytosol)
   Genes: NZ_CP036532_1_336399_335626

10. rxn03894, EC 2.5.1.39
   4-Hydroxybenzoate + all-trans-Hexaprenyl diphosphate -> PPi + H+ + 3-Hexaprenyl-4-hydroxybenzoate  (cytosol)

11. solanesyl-diphosphate:4-hydroxybenzoate nonaprenyltransferase, EC 2.5.1.39
   4-Hydroxybenzoate + Solanesyl diphosphate -> PPi + H+ + Nonaprenyl-4-hydroxybenzoate  (cytosol)

12. 2-Octaprenyl-6-methoxy-benzoquinol methylase, EC 2.1.1.201
   S-Adenosyl-L-methionine + 2-Octaprenyl-6-methoxy-1,4-benzoquinol -> H+ + S-Adenosyl-homocysteine + 2-Octaprenyl3-methyl-6-methoxy- 1,4-benzoquinol  (cytosol)
   Genes: NZ_CP036532_1_336399_335626

13. R08774, EC 2.1.1.201
   S-Adenosyl-L-methionine + 2-Polyprenyl-6-methoxy-1,4-benzoquinone -> H+ + S-Adenosyl-homocysteine + 2-Polyprenyl-3-methyl-6-methoxy-1,4-benzoquinone  (cytosol)
   Genes: NZ_CP036532_1_336399_335626

Genes: NZ_CP036532_1_336399_335626, NZ_CP036532_1_3218534_3217803

Subsystem: ubiquinol-9 biosynthesis (eukaryotic)